Organism: [Pasteurella] mairii. Proteins placed by automatic annotation (unreviewed entries).

Sub-pathway: protoheme from protoporphyrin-IX
Step 1 of 1: protoporphyrin ferrochelatase (EC 4.98.1.1); coproporphyrin ferrochelatase (EC 4.99.1.9). Genes: hemH (NCTC10699_00673, A0A379B371)
  heme b + 2 H(+) = protoporphyrin IX + Fe(2+) [RHEA:22584]
  Fe-coproporphyrin III + 2 H(+) = coproporphyrin III + Fe(2+) [RHEA:49572]

Not placed at a step:
Other members. Genes: hemY (NCTC10699_00414, A0A379B2G4)

Pathway: protoheme biosynthesis (porphyrin-containing compound metabolism) in [Pasteurella] mairii.
